Pathway: Valine, leucine and isoleucine degradation - Atlantibacter hermannii
KEGG pathway ahn00280
Organism: Atlantibacter hermannii (Prokaryotes > Bacteria > Enterobacteria > Atlantibacter)
Genes are placed on KEGG's reference pathway by orthology. The organism may not use every step.
Class: Metabolism > Amino acid metabolism

Reactions:
- L-Leucine <=> 4-Methyl-2-oxopentanoate. L-Leucine + 2-Oxoglutarate <=> 4-Methyl-2-oxopentanoate + L-Glutamate (R01090, EC 2.6.1.42). Catalysed by branched-chain amino acid aminotransferase: ilvE (NCTC12129_04784).
- Enzyme N6-(dihydrolipoyl)lysine => Enzyme N6-(lipoyl)lysine. Enzyme N6-(dihydrolipoyl)lysine + NAD+ <=> Enzyme N6-(lipoyl)lysine + NADH + H+ (R07618, EC 1.8.1.4). Catalysed by dihydrolipoyl dehydrogenase: lpdA (NCTC12129_00906).
- 2-Methylbut-2-enoyl-CoA => (2S,3S)-3-Hydroxy-2-methylbutanoyl-CoA. (2S,3S)-3-Hydroxy-2-methylbutanoyl-CoA <=> 2-Methylbut-2-enoyl-CoA + H2O (R04204, EC 4.2.1.17). Catalysed by 3-hydroxyacyl-CoA dehydrogenase / enoyl-CoA hydratase / 3-hydroxybutyryl-CoA epimerase: fadJ (NCTC12129_01468); 3-hydroxyacyl-CoA dehydrogenase / enoyl-CoA hydratase / 3-hydroxybutyryl-CoA epimerase / enoyl-CoA isomerase: fadB (NCTC12129_04706).
- (2S,3S)-3-Hydroxy-2-methylbutanoyl-CoA <=> 2-Methylacetoacetyl-CoA. (2S,3S)-3-Hydroxy-2-methylbutanoyl-CoA + NAD+ <=> 2-Methylacetoacetyl-CoA + NADH + H+ (R04203, EC 1.1.1.35). Catalysed by 3-hydroxyacyl-CoA dehydrogenase / enoyl-CoA hydratase / 3-hydroxybutyryl-CoA epimerase: fadJ; 3-hydroxyacyl-CoA dehydrogenase / enoyl-CoA hydratase / 3-hydroxybutyryl-CoA epimerase / enoyl-CoA isomerase: fadB.
- 2-Methylacetoacetyl-CoA => Propanoyl-CoA + Acetyl-CoA. Propanoyl-CoA + Acetyl-CoA <=> CoA + 2-Methylacetoacetyl-CoA (R00927, EC 2.3.1.16). Catalysed by acetyl-CoA acyltransferase: fadI (NCTC12129_01467), fadA (NCTC12129_04707).
- Acetyl-CoA <=> Acetoacetyl-CoA. 2 Acetyl-CoA <=> CoA + Acetoacetyl-CoA (R00238, EC 2.3.1.16, 2.3.1.9). Catalysed by acetyl-CoA C-acetyltransferase: yqeF (NCTC12129_04039), atoB_2 (NCTC12129_01588); acetyl-CoA acyltransferase: fadI, fadA.
- 2-Methylprop-2-enoyl-CoA => (S)-3-Hydroxyisobutyryl-CoA. 2-Methylprop-2-enoyl-CoA + H2O <=> (S)-3-Hydroxyisobutyryl-CoA (R04224, EC 4.2.1.17). Catalysed by 3-hydroxyacyl-CoA dehydrogenase / enoyl-CoA hydratase / 3-hydroxybutyryl-CoA epimerase: fadJ; 3-hydroxyacyl-CoA dehydrogenase / enoyl-CoA hydratase / 3-hydroxybutyryl-CoA epimerase / enoyl-CoA isomerase: fadB.
- 3-Methylcrotonyl-CoA <=> 3-Hydroxyisovaleryl-CoA. 3-Hydroxyisovaleryl-CoA <=> 3-Methylcrotonyl-CoA + H2O (R04137, EC 4.2.1.17). Catalysed by 3-hydroxyacyl-CoA dehydrogenase / enoyl-CoA hydratase / 3-hydroxybutyryl-CoA epimerase: fadJ; 3-hydroxyacyl-CoA dehydrogenase / enoyl-CoA hydratase / 3-hydroxybutyryl-CoA epimerase / enoyl-CoA isomerase: fadB.
- Acetoacetate <=> Acetoacetyl-CoA. Succinyl-CoA + Acetoacetate <=> Succinate + Acetoacetyl-CoA (R00410, EC 2.8.3.5). Catalysed by 3-oxoacid CoA-transferase: atoA (NCTC12129_01590).
- L-Valine <=> 3-Methyl-2-oxobutanoic acid. L-Valine + 2-Oxoglutarate <=> 3-Methyl-2-oxobutanoic acid + L-Glutamate (R01214, EC 2.6.1.42). Catalysed by branched-chain amino acid aminotransferase: ilvE.
- L-Isoleucine <=> (S)-3-Methyl-2-oxopentanoic acid. L-Isoleucine + 2-Oxoglutarate <=> (S)-3-Methyl-2-oxopentanoic acid + L-Glutamate (R02199, EC 2.6.1.42). Catalysed by branched-chain amino acid aminotransferase: ilvE.
